A KEGG organism pathway
Organism: Sphaerospermopsis torques-reginae (Prokaryotes > Bacteria > Cyanobacteriota > Sphaerospermopsis)
Derived from the reference map by orthology, which does not show that the pathway is active here.
Only part of this genome's gene assignments is listed here.

## Reactions
Enzyme N6-(dihydrolipoyl)lysine => Enzyme N6-(lipoyl)lysine. Enzyme N6-(dihydrolipoyl)lysine + NAD+ <=> Enzyme N6-(lipoyl)lysine + NADH + H+ (R07618, EC 1.8.1.4). Catalysed by dihydrolipoyl dehydrogenase: lpdA (K2F26_18080).
(S)-3-Hydroxyisobutyrate <=> (S)-Methylmalonate semialdehyde. (S)-3-Hydroxyisobutyrate + NAD+ <=> (S)-Methylmalonate semialdehyde + NADH + H+ (R05066, EC 1.1.1.31). Catalysed by 3-hydroxyisobutyrate dehydrogenase: K2F26_15355.
(S)-Methylmalonate semialdehyde => Methylmalonate. (S)-Methylmalonate semialdehyde + NAD+ + H2O <=> Methylmalonate + NADH + H+ (R03869, EC 1.2.1.3). Catalysed by aldehyde dehydrogenase (NAD+): K2F26_19765, K2F26_21810.

This pathway is Valine, leucine and isoleucine degradation - Sphaerospermopsis torques-reginae.
KEGG pathway stoq00280
Class: Metabolism > Amino acid metabolism
